Organism: Hoylesella enoeca. Proteins placed by automatic annotation (unreviewed entries).

Sub-pathway: UDP-alpha-D-glucuronate from UDP-alpha-D-glucose
Step 1 of 1: UDP-glucose 6-dehydrogenase (EC 1.1.1.22). Genes: AS203_05715 (A0A0S2KK11)
  UDP-alpha-D-glucose + 2 NAD(+) + H2O = UDP-alpha-D-glucuronate + 2 NADH + 3 H(+) [RHEA:23596]

Pathway: UDP-alpha-D-glucuronate biosynthesis (nucleotide-sugar biosynthesis) in Hoylesella enoeca.
